One subsystem of 8030 (GEMsforTrophicLevels), a genome-scale metabolic model of Salmo salar: 64 reactions and 10 genes.

- H2O + propanoyl-CoA -> CoA + H+ + propanoate in the cytosol. HMR_0154 (EC 3.1.2.2), encoded by ENSSSAG00000005380 or acot7 or LOC106607018 or ENSSSAG00000054447 or ENSSSAG00000056105 or ENSSSAG00000068509 or LOC106579463 or ENSSSAG00000080210. PMID 11013297.
- H2O + lauroyl-CoA -> CoA + H+ + lauric acid in the cytosol. HMR_0189 (EC 3.1.2.2), encoded by ENSSSAG00000005380 or acot7 or LOC106607018 or ENSSSAG00000054447 or ENSSSAG00000056105 or ENSSSAG00000068509.
- H2O + tridecanoyl-CoA -> CoA + H+ + tridecylic acid in the cytosol. Palmitoyl Coenzyme A Hydrolase (EC 3.1.2.2), encoded by ENSSSAG00000005380 or acot7 or LOC106607018 or ENSSSAG00000054447 or ENSSSAG00000056105 or ENSSSAG00000068509.
- H2O + myristoyl-CoA -> CoA + H+ + myristic acid in the cytosol. HMR_0197 (EC 3.1.2.2), encoded by ENSSSAG00000005380 or acot7 or LOC106607018 or ENSSSAG00000054447 or ENSSSAG00000056105 or ENSSSAG00000068509.
- (9E)-tetradecenoyl-CoA + H2O -> (9E)-tetradecenoic acid + CoA + H+ in the cytosol. Palmitoyl Coenzyme A Hydrolase (EC 3.1.2.2), encoded by ENSSSAG00000005380 or acot7 or LOC106607018 or ENSSSAG00000054447 or ENSSSAG00000056105 or ENSSSAG00000068509.
- (7Z)-tetradecenoyl-CoA + H2O -> (7Z)-tetradecenoic acid + CoA + H+ in the cytosol. Palmitoyl Coenzyme A Hydrolase (EC 3.1.2.2), encoded by ENSSSAG00000005380 or acot7 or LOC106607018 or ENSSSAG00000054447 or ENSSSAG00000056105 or ENSSSAG00000068509.
- 5-tetradecenoyl-CoA + H2O -> CoA + H+ + physeteric acid in the cytosol. Palmitoyl Coenzyme A Hydrolase (EC 3.1.2.2), encoded by ENSSSAG00000005380 or acot7 or LOC106607018 or ENSSSAG00000054447 or ENSSSAG00000056105 or ENSSSAG00000068509.
- H2O + pentadecanoyl-CoA -> CoA + H+ + pentadecylic acid in the cytosol. Palmitoyl Coenzyme A Hydrolase (EC 3.1.2.2), encoded by ENSSSAG00000005380 or acot7 or LOC106607018 or ENSSSAG00000054447 or ENSSSAG00000056105 or ENSSSAG00000068509.
- H2O + palmitoyl-CoA -> CoA + H+ + palmitate in the cytosol. HMR_0223 (EC 3.1.2.2), encoded by ENSSSAG00000005380 or acot7 or LOC106607018 or ENSSSAG00000054447 or ENSSSAG00000056105 or ENSSSAG00000068509.
- H2O + palmitoleoyl-CoA -> CoA + H+ + palmitolate in the cytosol. HMR_0230 (EC 3.1.2.2), encoded by ENSSSAG00000005380 or acot7 or LOC106607018 or ENSSSAG00000054447 or ENSSSAG00000056105 or ENSSSAG00000068509.
- 7-hexadecenoyl-CoA + H2O -> 7-palmitoleic acid + CoA + H+ in the cytosol. Palmitoyl Coenzyme A Hydrolase (EC 3.1.2.2), encoded by ENSSSAG00000005380 or acot7 or LOC106607018 or ENSSSAG00000054447 or ENSSSAG00000056105 or ENSSSAG00000068509.
- H2O + heptadecanoyl-CoA -> CoA + H+ + margaric acid in the cytosol. Palmitoyl Coenzyme A Hydrolase (EC 3.1.2.2), encoded by ENSSSAG00000005380 or acot7 or LOC106607018 or ENSSSAG00000054447 or ENSSSAG00000056105 or ENSSSAG00000068509.
- (10Z)-heptadecenoyl-CoA + H2O -> (10Z)-heptadecenoic acid + CoA + H+ in the cytosol. Palmitoyl Coenzyme A Hydrolase (EC 3.1.2.2), encoded by ENSSSAG00000005380 or acot7 or LOC106607018 or ENSSSAG00000054447 or ENSSSAG00000056105 or ENSSSAG00000068509.
- 9-heptadecenoyl-CoA + H2O -> 9-heptadecylenic acid + CoA + H+ in the cytosol. Palmitoyl Coenzyme A Hydrolase (EC 3.1.2.2), encoded by ENSSSAG00000005380 or acot7 or LOC106607018 or ENSSSAG00000054447 or ENSSSAG00000056105 or ENSSSAG00000068509.
- H2O + stearoyl-CoA -> CoA + H+ + stearate in the cytosol. HMR_0250 (EC 3.1.2.2), encoded by ENSSSAG00000005380 or acot7 or LOC106607018 or ENSSSAG00000054447 or ENSSSAG00000056105 or ENSSSAG00000068509. PMID 10092594, 9153233, 16103133, 16940157, 10578051.
- (13Z)-octadecenoyl-CoA + H2O -> (13Z)-octadecenoic acid + CoA + H+ in the cytosol. Palmitoyl Coenzyme A Hydrolase (EC 3.1.2.2), encoded by ENSSSAG00000005380 or acot7 or LOC106607018 or ENSSSAG00000054447 or ENSSSAG00000056105 or ENSSSAG00000068509.
- cis-vaccenoyl-CoA + H2O -> cis-vaccenic acid + CoA + H+ in the cytosol. Palmitoyl Coenzyme A Hydrolase (EC 3.1.2.2), encoded by ENSSSAG00000005380 or acot7 or LOC106607018 or ENSSSAG00000054447 or ENSSSAG00000056105 or ENSSSAG00000068509.
- H2O + oleoyl-CoA -> CoA + H+ + oleate in the cytosol. HMR_0264 (EC 3.1.2.2), encoded by ENSSSAG00000005380 or acot7 or LOC106607018 or ENSSSAG00000054447 or ENSSSAG00000056105 or ENSSSAG00000068509.
- (9E)-octadecenoyl-CoA + H2O -> CoA + elaidate + H+ in the cytosol. Palmitoyl Coenzyme A Hydrolase (EC 3.1.2.2), encoded by ENSSSAG00000005380 or acot7 or LOC106607018 or ENSSSAG00000054447 or ENSSSAG00000056105 or ENSSSAG00000068509.
- (7Z)-octadecenoyl-CoA + H2O -> (7Z)-octadecenoic acid + CoA + H+ in the cytosol. Palmitoyl Coenzyme A Hydrolase (EC 3.1.2.2), encoded by ENSSSAG00000005380 or acot7 or LOC106607018 or ENSSSAG00000054447 or ENSSSAG00000056105 or ENSSSAG00000068509.
- (6Z,9Z)-octadecadienoyl-CoA + H2O -> (6Z,9Z)-octadecadienoic acid + CoA + H+ in the cytosol. Palmitoyl Coenzyme A Hydrolase (EC 3.1.2.2), encoded by ENSSSAG00000005380 or acot7 or LOC106607018 or ENSSSAG00000054447 or ENSSSAG00000056105 or ENSSSAG00000068509.
- H2O + nonadecanoyl-CoA -> CoA + H+ + nonadecylic acid in the cytosol. Palmitoyl Coenzyme A Hydrolase (EC 3.1.2.2), encoded by ENSSSAG00000005380 or acot7 or LOC106607018 or ENSSSAG00000054447 or ENSSSAG00000056105 or ENSSSAG00000068509.
- eicosanoyl-CoA + H2O -> CoA + eicosanoate + H+ in the cytosol. HMR_0284 (EC 3.1.2.2), encoded by ENSSSAG00000005380 or acot7 or LOC106607018 or ENSSSAG00000054447 or ENSSSAG00000056105 or ENSSSAG00000068509. PMID 10092594, 9153233, 16103133, 16940157, 10578051.
- (13Z)-eicosenoyl-CoA + H2O -> (13Z)-eicosenoic acid + CoA + H+ in the cytosol. Palmitoyl Coenzyme A Hydrolase (EC 3.1.2.2), encoded by ENSSSAG00000005380 or acot7 or LOC106607018 or ENSSSAG00000054447 or ENSSSAG00000056105 or ENSSSAG00000068509.
- (11Z)-eicosenoyl-CoA + H2O -> cis-gondoic acid + CoA + H+ in the cytosol. HMR_0294 (EC 3.1.2.2), encoded by ENSSSAG00000005380 or acot7 or LOC106607018 or ENSSSAG00000054447 or ENSSSAG00000056105 or ENSSSAG00000068509.
- 9-eicosenoyl-CoA + H2O -> 9-eicosenoic acid + CoA + H+ in the cytosol. Palmitoyl Coenzyme A Hydrolase (EC 3.1.2.2), encoded by ENSSSAG00000005380 or acot7 or LOC106607018 or ENSSSAG00000054447 or ENSSSAG00000056105 or ENSSSAG00000068509.
- (8Z,11Z)-eicosadienoyl-CoA + H2O -> 8,11-eicosadienoic acid + CoA + H+ in the cytosol. Palmitoyl Coenzyme A Hydrolase (EC 3.1.2.2), encoded by ENSSSAG00000005380 or acot7 or LOC106607018 or ENSSSAG00000054447 or ENSSSAG00000056105 or ENSSSAG00000068509.
- (5Z,8Z,11Z)-eicosatrienoyl-CoA + H2O -> CoA + H+ + mead acid in the cytosol. Palmitoyl Coenzyme A Hydrolase (EC 3.1.2.2), encoded by ENSSSAG00000005380 or acot7 or LOC106607018 or ENSSSAG00000054447 or ENSSSAG00000056105 or ENSSSAG00000068509.
- H2O + heneicosanoyl-CoA -> CoA + H+ + henicosanoic acid in the cytosol. Palmitoyl Coenzyme A Hydrolase (EC 3.1.2.2), encoded by ENSSSAG00000005380 or acot7 or LOC106607018 or ENSSSAG00000054447 or ENSSSAG00000056105 or ENSSSAG00000068509.
- docosanoyl-CoA + H2O -> behenic acid + CoA + H+ in the cytosol. HMR_0314 (EC 3.1.2.2), encoded by ENSSSAG00000005380 or acot7 or LOC106607018 or ENSSSAG00000054447 or ENSSSAG00000056105 or ENSSSAG00000068509. PMID 10092594, 9153233, 16103133, 16940157, 10578051.
- (13Z)-docosenoyl-CoA + H2O -> cis-erucic acid + CoA + H+ in the cytosol. HMR_0320 (EC 3.1.2.2), encoded by ENSSSAG00000005380 or acot7 or LOC106607018 or ENSSSAG00000054447 or ENSSSAG00000056105 or ENSSSAG00000068509.
- (11Z)-docosenoyl-CoA + H2O -> cis-cetoleic acid + CoA + H+ in the cytosol. Palmitoyl Coenzyme A Hydrolase (EC 3.1.2.2), encoded by ENSSSAG00000005380 or acot7 or LOC106607018 or ENSSSAG00000054447 or ENSSSAG00000056105 or ENSSSAG00000068509.
- H2O + tricosanoyl-CoA -> CoA + H+ + tricosanoic acid in the cytosol. Palmitoyl Coenzyme A Hydrolase (EC 3.1.2.2), encoded by ENSSSAG00000005380 or acot7 or LOC106607018 or ENSSSAG00000054447 or ENSSSAG00000056105 or ENSSSAG00000068509.
- H2O + tetracosanoyl-CoA -> CoA + H+ + lignocerate in the cytosol. HMR_0332 (EC 3.1.2.2), encoded by ENSSSAG00000005380 or acot7 or LOC106607018 or ENSSSAG00000054447 or ENSSSAG00000056105 or ENSSSAG00000068509. PMID 10092594, 9153233, 16103133, 16940157, 10578051.
- (15Z)-tetracosenoyl-CoA + H2O -> CoA + H+ + nervonic acid in the cytosol. HMR_0338 (EC 3.1.2.2), encoded by ENSSSAG00000005380 or acot7 or LOC106607018 or ENSSSAG00000054447 or ENSSSAG00000056105 or ENSSSAG00000068509.
- H2O + hexacosanoyl-CoA -> cerotic acid + CoA + H+ in the cytosol. HMR_0342 (EC 3.1.2.2), encoded by ENSSSAG00000005380 or acot7 or LOC106607018 or ENSSSAG00000054447 or ENSSSAG00000056105 or ENSSSAG00000068509.
- H2O + hexacosenoyl-CoA -> CoA + H+ + ximenic acid in the cytosol. Palmitoyl Coenzyme A Hydrolase (EC 3.1.2.2), encoded by ENSSSAG00000005380 or acot7 or LOC106607018 or ENSSSAG00000054447 or ENSSSAG00000056105 or ENSSSAG00000068509.
- H2O + linolenoyl-CoA -> CoA + H+ + linolenate in the cytosol. HMR_0350 (EC 3.1.2.2), encoded by ENSSSAG00000005380 or acot7 or LOC106607018 or ENSSSAG00000054447 or ENSSSAG00000056105 or ENSSSAG00000068509.
- (6Z,9Z,12Z,15Z)-octadecatetraenoyl-CoA + H2O -> CoA + H+ + stearidonic acid in the cytosol. Palmitoyl Coenzyme A Hydrolase (EC 3.1.2.2), encoded by ENSSSAG00000005380 or acot7 or LOC106607018 or ENSSSAG00000054447 or ENSSSAG00000056105 or ENSSSAG00000068509.
- (8Z,11Z,14Z,17Z)-eicosatetraenoyl-CoA + H2O -> CoA + H+ + omega-3-arachidonic acid in the cytosol. Palmitoyl Coenzyme A Hydrolase (EC 3.1.2.2), encoded by ENSSSAG00000005380 or acot7 or LOC106607018 or ENSSSAG00000054447 or ENSSSAG00000056105 or ENSSSAG00000068509.
- (5Z,8Z,11Z,14Z,17Z)-eicosapentaenoyl-CoA + H2O -> CoA + EPA + H+ in the cytosol. Palmitoyl Coenzyme A Hydrolase (EC 3.1.2.2), encoded by ENSSSAG00000005380 or acot7 or LOC106607018 or ENSSSAG00000054447 or ENSSSAG00000056105 or ENSSSAG00000068509.
- (7Z,10Z,13Z,16Z,19Z)-docosapentaenoyl-CoA + H2O -> CoA + DPA + H+ in the cytosol. Palmitoyl Coenzyme A Hydrolase (EC 3.1.2.2), encoded by ENSSSAG00000005380 or acot7 or LOC106607018 or ENSSSAG00000054447 or ENSSSAG00000056105 or ENSSSAG00000068509.
- (9Z,12Z,15Z,18Z,21Z)-tetracosapentaenoyl-CoA + H2O -> (9Z,12Z,15Z,18Z,21Z)-TPA + CoA + H+ in the cytosol. Palmitoyl Coenzyme A Hydrolase (EC 3.1.2.2), encoded by ENSSSAG00000005380 or acot7 or LOC106607018 or ENSSSAG00000054447 or ENSSSAG00000056105 or ENSSSAG00000068509.
- (6Z,9Z,12Z,15Z,18Z,21Z)-tetracosahexaenoyl-CoA + H2O -> (6Z,9Z,12Z,15Z,18Z,21Z)-THA + CoA + H+ in the cytosol. Palmitoyl Coenzyme A Hydrolase (EC 3.1.2.2), encoded by ENSSSAG00000005380 or acot7 or LOC106607018 or ENSSSAG00000054447 or ENSSSAG00000056105 or ENSSSAG00000068509.
- (4Z,7Z,10Z,13Z,16Z,19Z)-docosahexaenoyl-CoA + H2O -> CoA + DHA + H+ in the cytosol. Palmitoyl Coenzyme A Hydrolase (EC 3.1.2.2), encoded by ENSSSAG00000005380 or acot7 or LOC106607018 or ENSSSAG00000054447 or ENSSSAG00000056105 or ENSSSAG00000068509.
- (11Z,14Z,17Z)-eicosatrienoyl-CoA + H2O -> (11Z,14Z,17Z)-eicosatrienoic acid + CoA + H+ in the cytosol. Palmitoyl Coenzyme A Hydrolase (EC 3.1.2.2), encoded by ENSSSAG00000005380 or acot7 or LOC106607018 or ENSSSAG00000054447 or ENSSSAG00000056105 or ENSSSAG00000068509.
- 13,16,19-docosatrienoyl-CoA + H2O -> 13,16,19-docosatrienoic acid + CoA + H+ in the cytosol. Palmitoyl Coenzyme A Hydrolase (EC 3.1.2.2), encoded by ENSSSAG00000005380 or acot7 or LOC106607018 or ENSSSAG00000054447 or ENSSSAG00000056105 or ENSSSAG00000068509.
- 10,13,16,19-docosatetraenoyl-CoA + H2O -> 10,13,16,19-docosatetraenoic acid + CoA + H+ in the cytosol. Palmitoyl Coenzyme A Hydrolase (EC 3.1.2.2), encoded by ENSSSAG00000005380 or acot7 or LOC106607018 or ENSSSAG00000054447 or ENSSSAG00000056105 or ENSSSAG00000068509.
- 12,15,18,21-tetracosatetraenoyl-CoA + H2O -> 12,15,18,21-tetracosatetraenoic acid + CoA + H+ in the cytosol. Palmitoyl Coenzyme A Hydrolase (EC 3.1.2.2), encoded by ENSSSAG00000005380 or acot7 or LOC106607018 or ENSSSAG00000054447 or ENSSSAG00000056105 or ENSSSAG00000068509.
- H2O + linoleoyl-CoA -> CoA + H+ + linoleate in the cytosol. HMR_0398 (EC 3.1.2.2), encoded by ENSSSAG00000005380 or acot7 or LOC106607018 or ENSSSAG00000054447 or ENSSSAG00000056105 or ENSSSAG00000068509.
- gamma-linolenoyl-CoA + H2O -> CoA + gamma-linolenate + H+ in the cytosol. HMR_0402 (EC 3.1.2.2), encoded by ENSSSAG00000005380 or acot7 or LOC106607018 or ENSSSAG00000054447 or ENSSSAG00000056105 or ENSSSAG00000068509.
- dihomo-gamma-linolenoyl-CoA + H2O -> CoA + dihomo-gamma-linolenate + H+ in the cytosol. Palmitoyl Coenzyme A Hydrolase (EC 3.1.2.2), encoded by ENSSSAG00000005380 or acot7 or LOC106607018 or ENSSSAG00000054447 or ENSSSAG00000056105 or ENSSSAG00000068509.
- arachidonyl-CoA + H2O -> arachidonate + CoA + H+ in the cytosol. Palmitoyl Coenzyme A Hydrolase (EC 3.1.2.2), encoded by ENSSSAG00000005380 or acot7 or LOC106607018 or ENSSSAG00000054447 or ENSSSAG00000056105 or ENSSSAG00000068509.
- (7Z,10Z,13Z,16Z)-docosatetraenoyl-CoA + H2O -> adrenic acid + CoA + H+ in the cytosol. Palmitoyl Coenzyme A Hydrolase (EC 3.1.2.2), encoded by ENSSSAG00000005380 or acot7 or LOC106607018 or ENSSSAG00000054447 or ENSSSAG00000056105 or ENSSSAG00000068509.
- (9Z,12Z,15Z,18Z)-tetracosatetraenoyl-CoA + H2O -> (9Z,12Z,15Z,18Z)-TTA + CoA + H+ in the cytosol. Palmitoyl Coenzyme A Hydrolase (EC 3.1.2.2), encoded by ENSSSAG00000005380 or acot7 or LOC106607018 or ENSSSAG00000054447 or ENSSSAG00000056105 or ENSSSAG00000068509.
- (6Z,9Z,12Z,15Z,18Z)-tetracosapentaenoyl-CoA + H2O -> (6Z,9Z,12Z,15Z,18Z)-TPA + CoA + H+ in the cytosol. Palmitoyl Coenzyme A Hydrolase (EC 3.1.2.2), encoded by ENSSSAG00000005380 or acot7 or LOC106607018 or ENSSSAG00000054447 or ENSSSAG00000056105 or ENSSSAG00000068509.
- (4Z,7Z,10Z,13Z,16Z)-docosapentaenoyl-CoA + H2O -> (4Z,7Z,10Z,13Z,16Z)-DPA + CoA + H+ in the cytosol. Palmitoyl Coenzyme A Hydrolase (EC 3.1.2.2), encoded by ENSSSAG00000005380 or acot7 or LOC106607018 or ENSSSAG00000054447 or ENSSSAG00000056105 or ENSSSAG00000068509.
- (11Z,14Z)-eicosadienoyl-CoA + H2O -> (11Z,14Z)-eicosadienoic acid + CoA + H+ in the cytosol. Palmitoyl Coenzyme A Hydrolase (EC 3.1.2.2), encoded by ENSSSAG00000005380 or acot7 or LOC106607018 or ENSSSAG00000054447 or ENSSSAG00000056105 or ENSSSAG00000068509.
- (13Z,16Z)-docosadienoyl-CoA + H2O -> (13Z,16Z)-docosadienoic acid + CoA + H+ in the cytosol. Palmitoyl Coenzyme A Hydrolase (EC 3.1.2.2), encoded by ENSSSAG00000005380 or acot7 or LOC106607018 or ENSSSAG00000054447 or ENSSSAG00000056105 or ENSSSAG00000068509.
- 10,13,16-docosatrienoyl-CoA + H2O -> 10,13,16-docosatriynoic acid + CoA + H+ in the cytosol. Palmitoyl Coenzyme A Hydrolase (EC 3.1.2.2), encoded by ENSSSAG00000005380 or acot7 or LOC106607018 or ENSSSAG00000054447 or ENSSSAG00000056105 or ENSSSAG00000068509.
- H2O + propanoyl-CoA -> CoA + H+ + propanoate in the peroxisome. HMR_3009 (EC 3.1.2.2), encoded by ENSSSAG00000005380 or acot7 or LOC106607018 or ENSSSAG00000054447 or ENSSSAG00000056105 or ENSSSAG00000068509. PMID 11013297.
- acetyl-CoA + H2O -> acetate + CoA + H+ in the peroxisome. Choloyl Coenzyme A Hydrolase (EC 3.1.2.27), encoded by ENSSSAG00000058508 or acot8. PMID 10092594, 16756494.
- formyl-CoA + H2O -> CoA + formate + H+ in the peroxisome. HMR_3476, no gene assigned. PMID 9166898.
- formyl-CoA + H2O -> CoA + formate + H+ in the cytosol. HMR_3477, no gene assigned. PMID 9166898.

Genes: ENSSSAG00000005380, acot7, LOC106607018, ENSSSAG00000054447, ENSSSAG00000056105, ENSSSAG00000068509, LOC106579463, ENSSSAG00000080210, ENSSSAG00000058508, acot8

Subsystem: Acyl-CoA hydrolysis